Organism: Oryza alta
Source: MapMan bin assignment (PLAZA 5.0)

Genes assigned to this bin (10):
GWHGAZTO016324, GWHGAZTO018207, GWHGAZTO018210, GWHGAZTO022700, GWHGAZTO027956, GWHGAZTO046581, GWHGAZTO068056, GWHGAZTO086064, GWHGAZTO090097, GWHGAZTO093446

MapMan bin: RNA processing > RNA chaperone activities > RNA chaperone (CSP)
Identifier: 16.7.1
Parent bin: RNA processing > RNA chaperone activities
